238.47 (emmamglass/ProbioticsAndWomensHealth): Riboflavin metabolism
Organism: Elizabethkingia meningoseptica
12 reactions and 16 genes.
The model file names no subsystems; reactions are grouped by the subsystem or pathway that their identifiers have in BiGG, VMH, KEGG or MetaCyc, so a group may be only a fragment of its pathway.
Gene identifiers with a prefix, such as mpz:Marpi_0934, appear to be sequence matches in KEGG and can belong to other species.

1. 5-Amino-6-(5-Phosphoribitylamino)Uracil:Nadp+ 1'-Oxidoreductase, EC 1.1.1.193
   5-Amino-6--5-phosphoribitylaminouracil + NADP ⇌ NADPH + H+ + 5-Amino-6--5-phosphoribosylaminouracil  (cytosol)
   Genes: mpz:Marpi_0934 or emg:BBD33_08000

2. 5-amino-6-(5-phosphoribitylamino)uracil phosphatase, EC 3.1.3.-, 3.1.3.104
   H2O + 5-Amino-6--5-phosphoribitylaminouracil → Phosphate + 4--1-D-Ribitylamino-5-aminouracil  (cytosol)
   Genes: grc:GI584_04665 or pses:PSCI_1503

3. 5-amino-6-(D-ribitylamino)uracil butanedionetransferase, EC 2.5.1.78
   4--1-D-Ribitylamino-5-aminouracil + 3-4-dihydroxy-2-butanone4-phosphate → 2 H2O + Phosphate + H+ + 6-7-Dimethyl-8--1-D-ribityllumazine  (cytosol)
   Genes: emg:BBD33_02600

4. 6,7-Dimethyl-8-(1-D-ribityl)lumazine:6,7-dimethyl-8-(1-D-ribityl), EC 2.5.1.9
   2 6-7-Dimethyl-8--1-D-ribityllumazine + H+ → 4--1-D-Ribitylamino-5-aminouracil + Riboflavin  (cytosol)
   Genes: emg:BBD33_01990

5. ATP:riboflavin 5'-phosphotransferase, EC 2.7.1.26
   Riboflavin + ATP ⇌ ADP + FMN  (cytosol)
   Genes: sbr:SY1_23010 or emg:BBD33_09850

6. ATP:FMN adenylyltransferase, EC 2.7.7.2
   ATP + FMN → PPi + FAD  (cytosol)
   Genes: sbr:SY1_23010 or emg:BBD33_09850

7. Fmn Hydrolase, EC 3.1.3.-, 3.1.3.102, 3.1.3.2
   H2O + FMN → Phosphate + H+ + Riboflavin  (cytosol)
   Genes: spsc:E2P86_07060 or ebr:ECB_03927 or pses:PSCI_1503

8. 3,4-Dihydroxy-2-butanone 4-phosphate synthase, EC 4.1.99.12
   D-Ribulose5-phosphate → 3-4-dihydroxy-2-butanone4-phosphate + Formate + H+  (cytosol)
   Genes: emg:BBD33_01185 or emg:BBD33_00945

9. GTP 7,8-8,9-dihydrolase (diphosphate-forming), EC 3.5.4.25
   3 H2O + GTP → PPi + Formate + 3 H+ + 2,5-Diamino-6-(5'-phosphoribosylamino)-4-pyrimidineone  (cytosol)
   Genes: emg:BBD33_01185 or csha:EG350_08850 or arn:CGK93_10245 or emg:BBD33_05930

10. 2,5-Diamino-6-hydroxy-4-(5-phosphoribosylamino)-pyrimidine 2-aminohydrolase, EC 3.5.4.26
   2,5-Diamino-6-(5'-phosphoribosylamino)-4-pyrimidineone + H2O + H+ → 5-Amino-6--5-phosphoribosylaminouracil + NH3  (cytosol)
   Genes: mpz:Marpi_0934 or emg:BBD33_08000

11. 2,5-Diamino-6-(5-Phospho-D-Ribitylamino)Pyrimidin-4(3H)-One:Nad+ 1'-Oxidoreductase, EC 1.1.1.302
   NADH + H+ + 2,5-Diamino-6-(5'-phosphoribosylamino)-4-pyrimidineone ⇌ 2,5-diamino-6-ribitylamino-4(3H)-pyrimidinone 5'-phosphate + NAD  (cytosol)
   Genes: fai:FAD_1195

12. 2,5-Diamino-6-(5-Phospho-D-Ribitylamino)Pyrimidin-4(3H)-One:Nadp+ 1'-Oxidoreductase, EC 1.1.1.302
   NADPH + H+ + 2,5-Diamino-6-(5'-phosphoribosylamino)-4-pyrimidineone ⇌ NADP + 2,5-diamino-6-ribitylamino-4(3H)-pyrimidinone 5'-phosphate  (cytosol)
   Genes: fai:FAD_1195

Genes: sbr:SY1_23010, emg:BBD33_09850, mpz:Marpi_0934, emg:BBD33_08000, spsc:E2P86_07060, ebr:ECB_03927, pses:PSCI_1503, emg:BBD33_01990, fai:FAD_1195, grc:GI584_04665, emg:BBD33_01185, emg:BBD33_00945, csha:EG350_08850, arn:CGK93_10245, emg:BBD33_05930, emg:BBD33_02600